MapMan bin: DNA damage response > nonhomologous end-joining (NHEJ) repair > Ku70-Ku80 helicase complex
Species: Tripterygium wilfordii
Database: MapMan bin assignment (PLAZA 5.0)
Identifier: 14.4.1
Parent bin: DNA damage response > nonhomologous end-joining (NHEJ) repair
Child terms with annotated genes: DNA damage response > nonhomologous end-joining (NHEJ) repair > Ku70-Ku80 helicase complex > component KU70 (1); DNA damage response > nonhomologous end-joining (NHEJ) repair > Ku70-Ku80 helicase complex > component KU80 (1)

DNA damage response > nonhomologous end-joining (NHEJ) repair > Ku70-Ku80 helicase complex > component KU70 (1):
TWI38G2388

DNA damage response > nonhomologous end-joining (NHEJ) repair > Ku70-Ku80 helicase complex > component KU80 (1):
- TWI23G0227
